DTDP-L-rhamnose biosynthesis in Pedobacter kyungheensis

Class: Carbohydrate biosynthesis. Proteins placed by automatic annotation (unreviewed entries).

Member: dTDP-4-dehydrorhamnose 3,5-epimerase (EC 5.1.3.13). Genes: OC25_11290 (A0A0C1D943), OC25_11230 (A0A0C1DIU7)
  dTDP-4-dehydro-6-deoxy-alpha-D-glucose = dTDP-4-dehydro-beta-L-rhamnose [RHEA:16969]
Member: dTDP-4-dehydrorhamnose reductase (EC 1.1.1.133). Genes: OC25_11285 (A0A0C1DIV2)
  dTDP-beta-L-rhamnose + NADP(+) = dTDP-4-dehydro-beta-L-rhamnose + NADPH + H(+) [RHEA:21796]
